Glyoxylate and dicarboxylate metabolism in Prevotella veroralis F0319
Subsystem of AGORA2 Prevotella veroralis F0319, a genome-scale metabolic model of Prevotella veroralis F0319, version 2.01. It holds 6 reactions and 10 genes.
Reactions are grouped by the subsystem they have in other AGORA2 strains.

1. 2-Hydroxy-3-oxoadipate glyoxylate-lyase (carboxylating) (2H3OGL)
   2-Hydroxy-3-oxoadipate + CO2 ⇌ 2-Oxoglutarate + glyoxylate + H+  (cytoplasm)
   Genes: HMPREF0973_RS02990

2. 3-Ethylmalate glyoxylate-lyase (CoA-butanoylating) (EMGL)
   3-Ethylmalate + CoA + H+ ⇌ Butanoyl-CoA + glyoxylate + H2O  (cytoplasm)
   Genes: WP_004383997.1

3. Glycolate dehydrogenase (NAD) (GLYCLTDx), EC 1.1.1.26
   glyoxylate + H+ + NADH → glycolate + NAD+  (cytoplasm)
   Genes: WP_004384226.1
   MetaNetX MNXR2759

4. Glycoaldehyde:CO2 ligase (GCALDL), EC 4.1.1.40
   CO2 + glycolaldehyde → H+ + 3-hydroxypyruvate  (cytoplasm)
   Genes: HMPREF0973_RS10620
   MetaNetX MNXR3013

5. Glycerate Kinase (GLYCK2), EC 2.7.1.165, 2.7.1.31
   ATP + D-glycerate → D-Glycerate 2-phosphate + ADP + H+  (cytoplasm)
   Genes: HMPREF0973_RS11670 or WP_004384583.1
   KEGG R08572; MetaNetX MNXR100329

6. Phosphoglycolate Phosphatase (PGLYCP), EC 3.1.3.18
   2-phosphonatoglycolate(3-) + H2O → glycolate + phosphate  (cytoplasm)
   Genes: WP_039851525.1 or HMPREF0973_RS01650 or HMPREF0973_RS08080 or HMPREF0973_RS10225
   MetaNetX MNXR4193

Genes: HMPREF0973_RS02990, WP_004383997.1, HMPREF0973_RS10620, HMPREF0973_RS11670, WP_004384583.1, WP_004384226.1, WP_039851525.1, HMPREF0973_RS01650, HMPREF0973_RS08080, HMPREF0973_RS10225